A KEGG organism pathway
Organism: Natranaeroarchaeum sulfidigenes (Prokaryotes > Archaea > Methanobacteriota > Natranaeroarchaeum)
Genes are placed on KEGG's reference pathway by orthology. The organism may not use every step.

Genes:
alkA (AArcS_0850): 3-methyladenine DNA glycosylase/8-oxoguanine DNAglycosylase [K03660; EC 3.2.2.-, 4.2.99.18]
nth (AArcS_1920): EndoIII-related endonuclease [K10773; EC 3.2.2.-, 4.2.99.18]
nth2 (AArcS_2343): EndoIII-related endonuclease [K10773; EC 3.2.2.-, 4.2.99.18]
mutY (AArcS_1426): A/G-specific DNA glycosylase [K03575; EC 3.2.2.31]
dnaN (AArcS_1738): DNA polymerase sliding clamp subunit (PCNA-like protein) [K04802]
dnaN2 (AArcS_3077): DNA polymerase sliding clamp subunit (PCNA-like protein) [K04802]
fen1 (AArcS_1423): 5'-3' exonuclease [K04799; EC 3.1.-.-]
cDC9 (AArcS_1457): ATP-dependent DNA ligase [K10747; EC 6.5.1.1, 6.5.1.6, 6.5.1.7]
alkA2 (AArcS_1942): 3-methyladenine DNA glycosylase/8-oxoguanine DNAglycosylase [K01247; EC 3.2.2.21]
AArcS_1510: Uracil-DNA glycosylase [K21929; EC 3.2.2.27]
AArcS_2482: Uracil-DNA glycosylase [K21929; EC 3.2.2.27]
AArcS_3127: Uracil-DNA glycosylase [K21929; EC 3.2.2.27]
nfo (AArcS_2257): Endonuclease IV [K01151; EC 3.1.21.2]
recJ (AArcS_3135): Single-stranded DNA-specific exonuclease RecJ [K07462; EC 3.1.-.-]
lig (AArcS_0116): NAD-dependent DNA ligase [K01972; EC 6.5.1.2]

The pathway described above: Base excision repair - Natranaeroarchaeum sulfidigenes
KEGG pathway hara03410
Class: Genetic Information Processing > Replication and repair

Base excision repair (BER) is the predominant DNA damage repair pathway for the processing of small base lesions, derived from oxidation and alkylation damages. BER is normally defined as DNA repair initiated by lesion-specific DNA glycosylases and completed by either of the two sub-pathways: short-patch BER where only one nucleotide is replaced and long-patch BER where 2-13 nucleotides are replaced. Each sub-pathway of BER relies on the formation of protein complexes that assemble at the site of the DNA lesion and facilitate repair in a coordinated fashion. This process of complex formation appears to provide an increase in specificity and efficiency to the BER pathway, thereby facilitating the maintenance of genome integrity by preventing the accumulation of highly toxic repair intermediates.
